Bile acid biosynthesis in Bison bison bison

Class: Lipid metabolism. Proteins placed by automatic annotation (unreviewed entries).

Member: cholesterol 7alpha-monooxygenase (EC 1.14.14.23). Genes: LOC104987886 (A0A6P3HFB9)
  cholesterol + reduced [NADPH--hemoprotein reductase] + O2 = 7alpha-hydroxycholesterol + oxidized [NADPH--hemoprotein reductase] + H2O + H(+) [RHEA:21812]
